Organism: Paragemmobacter straminiformis. Proteins placed by automatic annotation (unreviewed entries).

Sub-pathway: sulfite from sulfate
Step 1 of 3: sulfate adenylyltransferase (EC 2.7.7.4); adenylyl-sulfate kinase (EC 2.7.1.25). Genes: cysC (H7F16_04995, A0A842I611)
  sulfate + ATP + H(+) = adenosine 5'-phosphosulfate + diphosphate [RHEA:18133]
  adenosine 5'-phosphosulfate + ATP = 3'-phosphoadenylyl sulfate + ADP + H(+) [RHEA:24152]

Pathway: hydrogen sulfide biosynthesis (sulfur metabolism) in Paragemmobacter straminiformis.
